Organism: Bordetella genomosp. 13. Proteins placed by automatic annotation (unreviewed entries).

Sub-pathway: glycine from L-serine
Step 1 of 1: glycine hydroxymethyltransferase (EC 2.1.2.1). Genes: glyA (CAL15_20760, A0A1W6ZGS9)
  (6R)-5,10-methylene-5,6,7,8-tetrahydrofolate + glycine + H2O = (6S)-5,6,7,8-tetrahydrofolate + L-serine [RHEA:15481]

Pathway: glycine biosynthesis (amino-acid biosynthesis) in Bordetella genomosp. 13.
